A KEGG organism pathway
Organism: Moraxella haemolytica (Prokaryotes > Bacteria > other Gammaproteobacteria > Moraxella)
Projected from a reference pathway through KEGG orthologs, so not all of it need apply to this organism.

## Reaction sequence 1 (genes listed for only part of it)
Step 1: Sulfur-carrier protein => Adenylyl-[sulfur-carrier protein]. Reaction R07459. No gene is listed for this step.
Step 2: Adenylyl-[sulfur-carrier protein] => Thiocarboxy-[sulfur-carrier protein]. [Enzyme]-S-sulfanylcysteine + Adenylyl-[sulfur-carrier protein] + Reduced acceptor <=> AMP + Thiocarboxy-[sulfur-carrier protein] + [Enzyme]-cysteine + Acceptor (R07461, EC 2.8.1.4). Catalysed by tRNA uracil 4-sulfurtransferase: thiI (LU276_06095).
Step 3: New starting compound: L-Tyrosine => Iminoglycine. Reaction R10246. No gene is listed for this step.
Step 4: 1-Deoxy-D-xylulose 5-phosphate + Iminoglycine + Thiocarboxy-[sulfur-carrier protein] => 2-[(2R,5Z)-2-Carboxy-4-methylthiazol-5(2H)-ylidene]ethyl phosphate. 1-Deoxy-D-xylulose 5-phosphate + Iminoglycine + Thiocarboxy-[sulfur-carrier protein] <=> 2-[(2R,5Z)-2-Carboxy-4-methylthiazol-5(2H)-ylidene]ethyl phosphate + Sulfur-carrier protein + 2 H2O (R10247, EC 2.8.1.10). Catalysed by thiazole synthase: LU276_06930.
Step 5: 2-[(2R,5Z)-2-Carboxy-4-methylthiazol-5(2H)-ylidene]ethyl phosphate => 2-(2-Carboxy-4-methylthiazol-5-yl)ethyl phosphate. Reaction R09977. No gene is listed for this step.
Step 6: New starting compound: Aminoimidazole ribotide => 4-Amino-2-methyl-5-(phosphooxymethyl)pyrimidine. Reaction R03472. No gene is listed for this step.
Step 7: 4-Amino-2-methyl-5-(phosphooxymethyl)pyrimidine => 4-Amino-5-hydroxymethyl-2-methylpyrimidine diphosphate. ATP + 4-Amino-2-methyl-5-(phosphooxymethyl)pyrimidine <=> ADP + 4-Amino-5-hydroxymethyl-2-methylpyrimidine diphosphate (R04509, EC 2.7.4.7). Catalysed by hydroxymethylpyrimidine/phosphomethylpyrimidine kinase: LU276_08520.
Step 8: 4-Amino-5-hydroxymethyl-2-methylpyrimidine diphosphate + 2-(2-Carboxy-4-methylthiazol-5-yl)ethyl phosphate => Thiamin monophosphate. 4-Amino-5-hydroxymethyl-2-methylpyrimidine diphosphate + 2-(2-Carboxy-4-methylthiazol-5-yl)ethyl phosphate <=> Thiamin monophosphate + Diphosphate + CO2 (R10712, EC 2.5.1.3). Catalysed by thiamine-phosphate pyrophosphorylase: LU276_04515.
Step 9: Thiamin monophosphate => Thiamin diphosphate. ATP + Thiamin monophosphate <=> ADP + Thiamin diphosphate (R00617, EC 2.7.4.16). Catalysed by thiamine-monophosphate kinase: thiL (LU276_08890).

## Reaction sequence 2 (genes listed for only part of it)
Step 1: 5-(2-Hydroxyethyl)-4-methylthiazole => 4-Methyl-5-(2-phosphooxyethyl)thiazole. Reaction R04448. No gene is listed for this step.
Step 2: New starting compound: 4-Amino-5-hydroxymethyl-2-methylpyrimidine => 4-Amino-2-methyl-5-(phosphooxymethyl)pyrimidine. ATP + 4-Amino-5-hydroxymethyl-2-methylpyrimidine <=> ADP + 4-Amino-2-methyl-5-(phosphooxymethyl)pyrimidine (R03471, EC 2.7.1.49). Catalysed by hydroxymethylpyrimidine/phosphomethylpyrimidine kinase: LU276_08520.
Step 3: 4-Amino-2-methyl-5-(phosphooxymethyl)pyrimidine => 4-Amino-5-hydroxymethyl-2-methylpyrimidine diphosphate. Reaction R04509 (LU276_08520), as in step 7 of reaction sequence 1.
Step 4: 4-Amino-5-hydroxymethyl-2-methylpyrimidine diphosphate + 4-Methyl-5-(2-phosphooxyethyl)thiazole => Thiamin monophosphate. 4-Amino-5-hydroxymethyl-2-methylpyrimidine diphosphate + 4-Methyl-5-(2-phosphooxyethyl)thiazole <=> Diphosphate + Thiamin monophosphate (R03223, EC 2.5.1.3). Catalysed by thiamine-phosphate pyrophosphorylase: LU276_04515.

## Further reactions
Thiamin monophosphate => Thiamine. Thiamin monophosphate + H2O <=> Thiamine + Orthophosphate (R02135, EC 3.1.3.100). Catalysed by ribosome biogenesis GTPase / thiamine phosphate phosphatase: rsgA (LU276_02970).
Thiamin diphosphate => Thiamin monophosphate. Thiamin diphosphate + H2O <=> Thiamin monophosphate + Orthophosphate (R00615, EC 3.6.1.-). Catalysed by ribosome biogenesis GTPase / thiamine phosphate phosphatase: rsgA.
Thiamin diphosphate => Thiamin triphosphate. Thiamin diphosphate + ADP <=> Thiamin triphosphate + AMP (R11319, EC 2.7.4.3). Catalysed by adenylate kinase: adk (LU276_03265).
Thiamine => 4-Amino-5-hydroxymethyl-2-methylpyrimidine + 5-(2-Hydroxyethyl)-4-methylthiazole. Thiamine + H2O <=> 4-Amino-5-hydroxymethyl-2-methylpyrimidine + 5-(2-Hydroxyethyl)-4-methylthiazole + H+ (R02133, EC 3.5.99.2). Catalysed by thiaminase (transcriptional activator TenA): tenA (LU276_09185).
4-Amino-5-aminomethyl-2-methylpyrimidine => 4-Amino-5-hydroxymethyl-2-methylpyrimidine. 4-Amino-5-aminomethyl-2-methylpyrimidine + H2O <=> 4-Amino-5-hydroxymethyl-2-methylpyrimidine + Ammonia (R09993, EC 3.5.99.2). Catalysed by thiaminase (transcriptional activator TenA): tenA.
D-Glyceraldehyde 3-phosphate + Pyruvate => 1-Deoxy-D-xylulose 5-phosphate. Pyruvate + D-Glyceraldehyde 3-phosphate <=> 1-Deoxy-D-xylulose 5-phosphate + CO2 (R05636, EC 2.2.1.7). Catalysed by 1-deoxy-D-xylulose-5-phosphate synthase: LU276_06945.
[Enzyme]-cysteine + L-Cysteine => [Enzyme]-S-sulfanylcysteine. [Enzyme]-cysteine + L-Cysteine <=> [Enzyme]-S-sulfanylcysteine + L-Alanine (R07460, EC 2.8.1.7). Catalysed by cysteine desulfurase: LU276_06150.

The pathway described above: Thiamine metabolism - Moraxella haemolytica
KEGG pathway mhac00730
Class: Metabolism > Metabolism of cofactors and vitamins
